Cytoskeleton organisation > microfilament network > actin polymerisation > Arp2/3 actin polymerization initiation complex
Lonicera japonica, MapMan bin assignment (PLAZA 5.0)

Identifier: 20.2.2.1
Parent bin: Cytoskeleton organisation > microfilament network > actin polymerisation
Child terms with annotated genes: Cytoskeleton organisation > microfilament network > actin polymerisation > Arp2/3 actin polymerization initiation complex > component Arp2 (1); Cytoskeleton organisation > microfilament network > actin polymerisation > Arp2/3 actin polymerization initiation complex > component Arp3 (2); Cytoskeleton organisation > microfilament network > actin polymerisation > Arp2/3 actin polymerization initiation complex > component ArpC1 (2); Cytoskeleton organisation > microfilament network > actin polymerisation > Arp2/3 actin polymerization initiation complex > component ArpC2 (2); Cytoskeleton organisation > microfilament network > actin polymerisation > Arp2/3 actin polymerization initiation complex > component ArpC3 (1); Cytoskeleton organisation > microfilament network > actin polymerisation > Arp2/3 actin polymerization initiation complex > component ArpC4 (2); Cytoskeleton organisation > microfilament network > actin polymerisation > Arp2/3 actin polymerization initiation complex > component ArpC5 (1)

Cytoskeleton organisation > microfilament network > actin polymerisation > Arp2/3 actin polymerization initiation complex > component Arp2 (1):
- Lj7A612G78

Cytoskeleton organisation > microfilament network > actin polymerisation > Arp2/3 actin polymerization initiation complex > component Arp3 (2):
- Lj3A1063T57
- Lj6C816T4

Cytoskeleton organisation > microfilament network > actin polymerisation > Arp2/3 actin polymerization initiation complex > component ArpC1 (2):
- Lju124A34T49
- Lj2A374G38

Cytoskeleton organisation > microfilament network > actin polymerisation > Arp2/3 actin polymerization initiation complex > component ArpC2 (2):
- Lj6A623T40
- Lj2A340G20

Cytoskeleton organisation > microfilament network > actin polymerisation > Arp2/3 actin polymerization initiation complex > component ArpC3 (1):
Lj7A437T44

Cytoskeleton organisation > microfilament network > actin polymerisation > Arp2/3 actin polymerization initiation complex > component ArpC4 (2):
Lj6A528G35 Lj3P402T13

Cytoskeleton organisation > microfilament network > actin polymerisation > Arp2/3 actin polymerization initiation complex > component ArpC5 (1):
Lj9C558G6
